# Biosynthesis of vancomycin group antibiotics - Citrifermentans bemidjiense
KEGG pathway gbm01055
Organism: Citrifermentans bemidjiense (Prokaryotes > Bacteria > Thermodesulfobacteriota > Citrifermentans)
The steps and any description are KEGG's general ones. This genome's genes are matched to them by orthology.
Class: Metabolism > Metabolism of terpenoids and polyketides

Reactions
- dTDP-glucose => dTDP-4-oxo-6-deoxy-D-glucose. dTDP-glucose <=> dTDP-4-oxo-6-deoxy-D-glucose + H2O (R06513, EC 4.2.1.46). Catalysed by dTDP-glucose 4,6-dehydratase: rmlB (Gbem_3346).
- dTDP-4-oxo-6-deoxy-D-glucose => dTDP-3,4-dioxo-2,6-dideoxy-D-glucose. dTDP-4-oxo-6-deoxy-D-glucose <=> dTDP-3,4-dioxo-2,6-dideoxy-D-glucose + H2O (R05518, EC 4.2.1.159). Catalysed by dTDP-4-dehydro-6-deoxy-alpha-D-glucopyranose 2,3-dehydratase: Gbem_3308.
- dTDP-3,4-dioxo-2,6-dideoxy-D-glucose => dTDP-3-amino-2,3,6-trideoxy-4-keto-D-glucose. dTDP-3,4-dioxo-2,6-dideoxy-D-glucose + L-Glutamate <=> dTDP-3-amino-2,3,6-trideoxy-4-keto-D-glucose + 2-Oxoglutarate (R06631, EC 2.6.1.-). Catalysed by dTDP-3-amino-2,3,6-trideoxy-4-keto-D-glucose/dTDP-3-amino-3,4,6-trideoxy-alpha-D-glucose/dTDP-2,6-dideoxy-D-kanosamine transaminase: Gbem_3307.
